MapMan bin: Coenzyme metabolism > coenzyme A metabolism > phosphopantetheine adenylyl transferase
Species: Solanum tuberosum
Database: MapMan bin assignment (Mercator4 v7, UniTato)
Identifier: 7.4.5
Parent bin: Coenzyme metabolism > coenzyme A metabolism

Genes assigned to this bin (1):
- Soltu.DM.02G006450
